Organism: Phyllostachys edulis
Source: MapMan bin assignment (PLAZA 5.0)

Genes assigned to this bin (5):
PH02Gene00534, PH02Gene28866, PH02Gene30709, PH02Gene35741, PH02Gene45418

MapMan bin: Vesicle trafficking > ER export trafficking > vesicle tethering > TRAPP-I tethering complex > component TRAPPC3/BET3
Identifier: 22.1.3.1.3
Parent bin: Vesicle trafficking > ER export trafficking > vesicle tethering > TRAPP-I tethering complex
